coniferin metabolism

Organism: Oryza nivara
Source: OnivaraCyc enzyme list, placed on PMN pathways by enzyme name (computationally predicted pathway/genome database)

Identifier: PWY-116
Pathway class: Lignin Biosynthesis; Phenylpropanoid Derivative Degradation
Evidence in the reference record: experimental
References: PMID 11042211, 10973093, 5593877, 4731963, 11430981, 15907484, 11960740, 14503002, 10430877, 14709025, 15986215, 7765617, 7724669, 10412914, 27355, 10853, 6210530, 15144378

Summary (from the reference record of this pathway):
General background: Glucosyltransferases as one subclass of glycosyltransferases are involved in the glucosylation of a broad variety of secondary plant metabolites, amongst them monolignols involved in the metabolic sequence of lignin biosynthesis. Modifying enzymes such as the multigene family of glucosyltransferases contribute to the plasticity of metabolism where corresponding products are either involved in a particular biosynthetic route or may act as gateways into different metabolic pathways [PMID 11042211] [PMID 10973093]. The presence and significance to lignification of glucosylated cinnamyl alcohols in the cambium of woody plants were emphasized several decades ago by Freudenberg [PMID 5593877]. Although glucosyltransferases in general may cover a broad substrate spectrum it has been demonstrated that certain glucosyltransferases exhibit a rather strict specificity towards their substrates [PMID 4731963] [PMID 11430981] [PMID 15907484]. Extensive research has revised the view about how the metabolic sequence for lignin formation proceeds in plants. It appears that the interconversion of lignin precursors may occur at varied points along the lignification pathway, along a preferred metabolic route, but most probably not at the phenylpropanoid acid stage [PMID 11960740] [PMID 14503002]. Furthermore, the ratio of guaiacyl to syringyl units can be modified at the level of CoA esters, cinnamyl aldehydes [PMID 10430877], cinnamyl alcohols [PMID 14709025] and monolignol glucosides. However, it is still a matter of debate whether and to what extent monomeric alcohol and aldehyde glucosides are involved in the in vivo lignin biosynthesis [PMID 11430981] [PMID 15986215] and more research is needed to address this issue. The CAGT activity obtained from seasonal harvests of cambium and developing xylem appeared synchronously with resumption of cambial cell-division activity and is, as its product coniferin, completely undetectable in dormant tissues. This link between cambial and enzymatic activity still remains to be demonstrated for the enzymatic counterpart of this pathway, the coniferin specific β-glucosidase [PMID 7765617] [PMID 7724669] [PMID 10412914] which liberates the aglycones and makes them available for the final assembly of lignin. The turnover of coniferin in pine seedlings has been measured with a half life in the order of 60 to 120 hr, but a quantitative correlation between coniferin turnover and lignification could not be established [PMID 27355]. Coniferin accumulation appears to be under hormonal control. The metabolization of exogenous coniferin in dependence on hormone supplements has been demonstrated in cell cultures of Pinus strobus cambium. A combination of auxin-cytokinin in the media quickly abolished exogenous applied coniferin whereas the control experiment (auxin and cytokinin alone) had no such effect. It was discussed that a defined ratio of auxin to cytokinin promotes coniferin hydrolysis as demonstrated in various plant tissues and that the varying ratio of this plant hormones throughout the cambial region may be the regulative principle for the observed spatial and temporal phenomenon of accumulation or disappearance of coniferin. Proof for the significance of exogenous and endogenous signals on the biosynthesis of phenylpropanoids and their derivatives is also the recently published accumulation of coniferin and syringin upon light induction in roots of Arabidopsis thaliana [PMID 15144378]. The reported coniferin accumulation is the result of a high-irradiance response (HIR) demonstrating the involvement of primary photoreceptors such as phytochrome and cryptochrome. About the pathway: The most prominent monolignol glucoside accumulating in a variety of plants is the 4-O-β-D-glucopyranoside of trans-coniferyl alcohol, i.e. coniferin. The enzyme catalyzing the formation of coniferin has been purified from different plant sources [PMID 10853] and appears to be most active in developing xylem of gymnosperms [PMID 6210530] [PMID 11430981]. The UDPG:coniferyl alcohol glucosyltransferase (CAGT) also glucosylates sinapyl alcohol with high efficiency in pine cambium and cell cultures of Forsythia and Rosa spec. [PMID 10853]. In addition, coniferyl and sinapyl aldehydes have been converted with comparable catalytic efficiency [PMID 6210530] [PMID 11430981] [PMID 10853] (monolignol glucosides biosynthesis). The coniferin specific β-glucosidase (and isomers thereof) was isolated from the differentiating xylem of pines and characterized with regard to biochemical and molecular features [PMID 7765617] [PMID 7724669] [PMID 10412914]. The β-glucosidase specifically acts on coniferin and syringin and has been shown to be exclusively localized to the differentiating xylem [PMID 7724669] supporting a potential role of the enzyme in the lignification process. The in vitro finding that coniferylaldehyde glucoside can be enzymatically derive from coniferin and that the aldehyde glucoside can be deglucosylated to yield coniferylaldehyde suggest an alternative pathway for coniferin to enter the monolignol biosynthetic route [PMID 15986215].

Steps:
1. UDP-α-D-glucose + coniferyl alcohol => H+ + coniferin + UDP (EC 2.4.1.111; 2.4.1.111-RXN)
   enzyme: coniferyl alcohol glucosyltransferase, encoded by ONIVA05G22460, ONIVA01G27040, ONIVA01G27080, ONIVA01G24800
   follows step 2
2. H2O + coniferin => coniferyl alcohol + D-glucopyranose (EC 3.2.1.126; CONIFERIN-BETA-GLUCOSIDASE-RXN)
   no enzyme is linked to this step in the database

Genes (4): ONIVA05G22460, ONIVA01G27040, ONIVA01G27080, ONIVA01G24800
